Organism: Tepidibacillus decaturensis. Proteins placed by automatic annotation (unreviewed entries).

Other members. Genes: lspA (U473_06740, A0A135L7S8)

Pathway: lipoprotein biosynthesis (signal peptide cleavage) (protein modification) in Tepidibacillus decaturensis.
